Organism: Equus caballus

Receptors in cell-cell communication lists:
1. LOC100050473: listed by ConnectomeDB2025; inferred from the human pair; PMID 8320133

Ligand: CD8A